# Lipid metabolism > galactolipid and sulfolipid biosynthesis > plastidial UDP-glucose pyrophosphorylase

Organism: Quercus lobata
Source: MapMan bin assignment (PLAZA 5.0)

Genes assigned to this bin (1):
- UGP3 (UDP-glucose pyrophosphorylase 3)

Identifier: 5.3.5
Parent bin: Lipid metabolism > galactolipid and sulfolipid biosynthesis
